AGORA2 Aeromonas hydrophila RB AH: genome-scale metabolic model of Aeromonas hydrophila RB AH (version 2.01)
AGORA2 reconstructs the metabolism of human-associated microbes: drafts from KBase/ModelSEED refined with the DEMETER pipeline (Heinken et al. 2023, PMID 36658342).

The model has 1571 reactions, 1326 metabolites and 768 genes. Metabolites by compartment: cytosol 1030, extracellular space 148, periplasm 148.

Subsystems (reactions, genes):
- Transport, periplasmatic: 313, 0
- Glycerophospholipid metabolism: 182, 27
- Exchange/demand reaction: 157, 107
- Fatty acid synthesis: 125, 20
- Nucleotide interconversion: 68, 47
- Cell wall biosynthesis: 41, 19
- Valine, leucine, and isoleucine metabolism: 39, 32
- Glycolysis/gluconeogenesis: 34, 37
- Lipopolysaccharide biosynthesis: 30, 18
- Arginine and proline metabolism: 23, 18
- Methionine and cysteine metabolism: 23, 19
- Pyrimidine synthesis: 23, 20
- Ubiquinone and other terpenoid-quinone biosynthesis: 22, 15
- Folate metabolism: 22, 22
- Reactions with no subsystem: 21, 15
- Citric acid cycle: 20, 23
- Pyruvate metabolism: 19, 38
- Glycine, serine, alanine, and threonine metabolism: 19, 26
- Pentose phosphate pathway: 19, 18
- Peptide metabolism: 18, 7
- NAD metabolism: 17, 17
- Histidine metabolism: 15, 15
- Terpenoid backbone biosynthesis: 15, 9
- Starch and sucrose metabolism: 14, 10
- Phenylalanine metabolism: 14, 16
- Vitamin B6 metabolism: 13, 11
- Vitamin B12 metabolism: 13, 6
- Purine synthesis: 13, 13
- Purine catabolism: 12, 21
- Alanine and aspartate metabolism: 12, 14
- Vitamin B2 metabolism: 12, 16
- Pyrimidine catabolism: 12, 10
- CoA synthesis: 11, 13
- Glutamate metabolism: 10, 12
- Tryptophan metabolism: 10, 10
- Aminosugar metabolism: 10, 13
- Propanoate metabolism: 9, 19
- Heme synthesis: 9, 10
- Lysine metabolism: 9, 6
- Butanoate metabolism: 8, 8
- Glutathione metabolism: 8, 13
- Fatty acid oxidation: 8, 7
- Urea cycle: 7, 6
- Thiamine metabolism: 7, 8
- Fructose and mannose metabolism: 6, 7
- Galactose metabolism: 6, 8
- Sulfur metabolism: 6, 8
- Glyoxylate and dicarboxylate metabolism: 5, 10
- Beta-alanine metabolism: 5, 6
- Biotin metabolism: 5, 7
- Unassigned: 5, 3
- Tyrosine metabolism: 4, 5
- Nucleotide salvage pathway: 4, 5
- Cholesterol metabolism: 4, 3
- Pentose and glucuronate interconversions: 3, 3
- Others: 3, 2
- Plant polysaccharide degradation: 3, 1
- Inositol phosphate metabolism: 3, 1
- ROS detoxification: 3, 8
- Nucleotide sugar metabolism: 2, 2
- tRNA Charging: 2, 3
- Tetrahydrobiopterin metabolism: 2, 3
- Drug metabolism: 2, 0
- Nitrogen metabolism: 2, 1
- Carbon fixation pathways in prokaryotes: 1, 5
- Aminobenzoate degradation: 1, 2
- Phosphonate and phosphinate metabolism: 1, 1
- Miscellaneous: 1, 2
- Biosynthesis of siderophore group nonribosomal peptides: 1, 4
- Benzoate degradation: 1, 2
- Aminophosphonate metabolism: 1, 1
- Oxidative phosphorylation: 1, 2
- Lipoate metabolism: 1, 2
- Selenoamino acid metabolism: 1, 1